# LONG-OLSEN-DISTELMAIER SYNDROME

Organism: Mus musculus
Source: Rat Genome Database disease ontology annotations
Evidence codes: ISO sequence orthology

This disease is a severe, early-onset disease with multiple system involvement and lethal dilated cardiomyopathy (DCM) as a core clinical feature.

Genes annotated directly (1):
- Rragc (Ras-related GTP binding C): ISO from OMIM; ISO from ClinVar PMID:25741868

Identifier: DOID:9005710
Synonyms: LNGODS
Parent terms: is a dilated cardiomyopathy; is a syndrome
